Homologous recombination - Terrisporobacter vanillatitrophus
KEGG pathway tvt03440
Organism: Terrisporobacter vanillatitrophus (Prokaryotes > Bacteria > Clostridia > Terrisporobacter)
Projected from a reference pathway through KEGG orthologs, so not all of it need apply to this organism.
Only part of this genome's gene assignments is listed here.
Class: Genetic Information Processing > Replication and repair

Genes
* pnp (TVTCOM_27040): polyribonucleotide nucleotidyltransferase [K00962; EC 2.7.7.8]
* ruvC (TVTCOM_35430): crossover junction endodeoxyribonuclease RuvC [K01159; EC 3.1.21.10]
* dnaC (TVTCOM_39020): replicative DNA helicase [K02314; EC 5.6.2.3]
* dnaA_2 (TVTCOM_38990): DNA replication protein DnaC [K02315]
* dnaG_2 (TVTCOM_24980): DNA primase [K02316; EC 2.7.7.101]
* polA (TVTCOM_32480): DNA polymerase I [K02335; EC 2.7.7.7]
* dnaE (TVTCOM_03130): DNA polymerase III subunit alpha [K02337; EC 2.7.7.7]
* dnaN (TVTCOM_00020): DNA polymerase III subunit beta [K02338; EC 2.7.7.7]
* dinG_1 (TVTCOM_11730): DNA polymerase III subunit epsilon [K02342; EC 2.7.7.7]
* polC_1 (TVTCOM_12160): DNA polymerase III subunit epsilon [K02342; EC 2.7.7.7]
* dnaX (TVTCOM_00330): DNA polymerase III subunit gamma/tau [K02343; EC 2.7.7.7]
* TVTCOM_39080: Single-stranded DNA-binding protein [K03111]
* topB_1 (TVTCOM_12740): DNA topoisomerase III [K03169; EC 5.6.2.1]
* topB_2 (TVTCOM_31270): DNA topoisomerase III [K03169; EC 5.6.2.1]
* smc_3 (TVTCOM_34140): DNA repair protein SbcC/Rad50 [K03546]
* sbcD (TVTCOM_34150): DNA repair protein SbcD/Mre11 [K03547]
* ruvB (TVTCOM_35410): holliday junction DNA helicase RuvB [K03551; EC 5.6.2.4]
* recA (TVTCOM_26920): recombination protein RecA [K03553]
* recX (TVTCOM_32020): regulatory protein [K03565]
* recD2 (TVTCOM_37750): exodeoxyribonuclease V alpha subunit [K03581; EC 3.1.11.5]
* recO (TVTCOM_31370): DNA repair protein RecO (recombination protein O) [K03584]
* recF_1 (TVTCOM_00040): DNA replication and repair protein RecF [K03629]
* recN (TVTCOM_28590): DNA repair protein RecN (Recombination protein N) [K03631]
* dbpA_2 (TVTCOM_19530): ATP-dependent DNA helicase RecQ [K03654; EC 5.6.2.4]
* recG (TVTCOM_28890): ATP-dependent DNA helicase RecG [K03655; EC 5.6.2.4]
* pcrA_1 (TVTCOM_02710): ATP-dependent DNA helicase UvrD/PcrA/SRS2 [K03657; EC 5.6.2.4]
* helD (TVTCOM_16830): ATP-dependent DNA helicase UvrD/PcrA/SRS2 [K03657; EC 5.6.2.4]
* pcrA_3 (TVTCOM_34190): ATP-dependent DNA helicase UvrD/PcrA/SRS2 [K03657; EC 5.6.2.4]
* yjcD (TVTCOM_35980): ATP-dependent DNA helicase UvrD/PcrA/SRS2 [K03657; EC 5.6.2.4]
* priA (TVTCOM_29120): primosomal protein N' (replication factor Y) (superfamily II helicase) [K04066; EC 5.6.2.4]
* addA (TVTCOM_34160): ATP-dependent helicase/nuclease subunit A [K16898; EC 5.6.2.4, 3.1.-.-]
* addB (TVTCOM_34170): ATP-dependent helicase/nuclease subunit B [K16899; EC 5.6.2.4, 3.1.-.-]
